L-methionine biosynthesis via salvage pathway in Thioalkalivibrio halophilus

Class: Amino-acid biosynthesis. Proteins placed by automatic annotation (unreviewed entries).

Sub-pathway: L-methionine from S-methyl-5-thio-alpha-D-ribose 1-phosphate
Step 1 of 6: S-methyl-5-thioribose-1-phosphate isomerase (EC 5.3.1.23). Genes: mtnA (B1A74_01025, A0A1V3A219)
  5-(methylsulfanyl)-alpha-D-ribose 1-phosphate = 5-(methylsulfanyl)-D-ribulose 1-phosphate [RHEA:19989]
  5-deoxy-alpha-D-ribose 1-phosphate = 5-deoxy-D-ribulose 1-phosphate [RHEA:61296]
Step 2 of 6: methylthioribulose 1-phosphate dehydratase (EC 4.2.1.109). Genes: mtnB (B1A74_04365, A0A1V2ZZZ4)
  5-(methylsulfanyl)-D-ribulose 1-phosphate = 5-methylsulfanyl-2,3-dioxopentyl phosphate + H2O [RHEA:15549]
